A KEGG organism pathway
Organism: Sulfuriroseicoccus oceanibius (Prokaryotes > Bacteria > Verrucomicrobiota > Sulfuriroseicoccus)
Derived from the reference map by orthology, which does not show that the pathway is active here.

Genes:
* rpoB (G3M56_004055): DNA-directed RNA polymerase subunit beta [K03043; EC 2.7.7.6]
* rpoC (G3M56_004060): DNA-directed RNA polymerase subunit beta' [K03046; EC 2.7.7.6]
* G3M56_007625: DNA-directed RNA polymerase subunit alpha [K03040; EC 2.7.7.6]
* G3M56_004510: DNA-directed RNA polymerase subunit omega [K03060; EC 2.7.7.6]

The pathway described above: RNA polymerase - Sulfuriroseicoccus oceanibius
KEGG pathway soa03020
Class: Genetic Information Processing > Transcription
